MapMan bin: Polyamine metabolism > cadaverine biosynthesis
Species: Carica papaya
Database: MapMan bin assignment (PLAZA 5.0)
Identifier: 8.3
Parent bin: Polyamine metabolism
Child terms with annotated genes: Polyamine metabolism > cadaverine biosynthesis > lysine decarboxylase (4)

Polyamine metabolism > cadaverine biosynthesis > lysine decarboxylase (4):
Cpa.g.sc123.30, Cpa.g.sc123.31, Cpa.g.sc123.32, Cpa.g.sc123.33
